One subsystem of EMBL GEMs Shewanella benthica KT99, a genome-scale metabolic model of Shewanella benthica KT99: 12 reactions and 15 genes.
The model file names no subsystems; reactions are grouped by the subsystem or pathway that their identifiers have in BiGG, VMH, KEGG or MetaCyc, so a group may be only a fragment of its pathway.

1. Acetate kinase, EC 2.7.2.15
   Acetate + ATP <-> Acetyl phosphate + ADP  (cytosol)
   Genes: WP_005501962.1

2. Phosphotransacetylase, EC 2.3.1.8
   Acetyl-CoA + Phosphate <-> Acetyl phosphate + CoA  (cytosol)
   Genes: WP_005497796.1 or WP_005501964.1

3. Acetyl-CoA synthetase, EC 6.2.1.1
   Acetate + ATP + CoA -> Acetyl-CoA + AMP + Diphosphate  (cytosol)
   Genes: WP_005500786.1

4. Acetaldehyde dehydrogenase (acetylating), EC 1.2.1.10
   Acetaldehyde + CoA + NAD+ <-> Acetyl-CoA + H+ + NADH  (cytosol)
   Genes: WP_005502437.1

5. Acetaldehyde dehydrogenase
   Acetyl-CoA + 2 H+ + 2 NADH -> CoA + Ethanol + 2 NAD+  (cytosol)
   Genes: WP_005502437.1

6. Alcohol dehydrogenase (ethanol), EC 1.1.1.71
   Ethanol + NAD+ <-> Acetaldehyde + H+ + NADH  (cytosol)
   Genes: WP_005499962.1 or WP_005502437.1 or WP_040572057.1 or WP_040572156.1

7. Alcohol dehydrogenase  reverse rxn  acetaldehyde   ethanol, EC 1.1.1.71
   Acetaldehyde + H+ + NADH -> Ethanol + NAD+  (cytosol)
   Genes: WP_040572156.1

8. D-lactate dehydrogenase, EC 1.1.1.28
   D-Lactate + NAD+ <-> H+ + NADH + Pyruvate  (cytosol)
   Genes: WP_005495688.1

9. Pyruvate formate lyase, EC 2.3.1.54
   CoA + Pyruvate -> Acetyl-CoA + Formate  (cytosol)
   Genes: WP_005501955.1 or (WP_005501955.1 and WP_040572094.1)

10. Pyruvate synthase
   CoA + 2 Flavodoxin semi oxidized + Pyruvate -> Acetyl-CoA + CO2 + 2 Flavodoxin reduced + H+  (cytosol)
   Genes: WP_005497881.1

11. Sodium transport out via ABC system, EC 3.6.3.15, 3.6.3.7
   ATP [cytosol] + H2O [cytosol] + Sodium [cytosol] -> ADP [cytosol] + H+ [cytosol] + Phosphate [cytosol] + Sodium [extracellular space]
   Genes: WP_005498199.1 and WP_005498202.1

12. Oxaloacetate decarboxylase, EC 4.1.1.3
   H+ + Oxaloacetate -> CO2 + Pyruvate  (cytosol)
   Genes: WP_005502313.1

Subsystem: Pyruvate metabolism